Organism: Pedobacter metabolipauper. Proteins placed by automatic annotation (unreviewed entries).

Sub-pathway: FMN from riboflavin (ATP route)
Step 1 of 1: riboflavin kinase (EC 2.7.1.26); FAD synthase (EC 2.7.7.2). Genes: ATK78_3368 (A0A4R6SWT6)
  riboflavin + ATP = FMN + ADP + H(+) [RHEA:14357]
  FMN + ATP + H(+) = FAD + diphosphate [RHEA:17237]

Pathway: FMN biosynthesis (cofactor biosynthesis) in Pedobacter metabolipauper.
